Organism: Cajanus cajan
Source: PlantRegMap
Method: promoter scan with the factor's binding motif, no further support

Genes with the motif in their promoter (1804):
C.cajan_00042, C.cajan_00043, C.cajan_00108, C.cajan_00118, C.cajan_00161, C.cajan_00189, C.cajan_00197, C.cajan_00207, C.cajan_00211, C.cajan_00268, C.cajan_00299, C.cajan_00304, C.cajan_00358, C.cajan_00376, C.cajan_00384, C.cajan_00390, C.cajan_00393, C.cajan_00401, C.cajan_00425, C.cajan_00441, C.cajan_00467, C.cajan_00480, C.cajan_00515, C.cajan_00574, C.cajan_00624,
C.cajan_00629, C.cajan_00675, C.cajan_00679, C.cajan_00700, C.cajan_00723, C.cajan_00816, C.cajan_00854, C.cajan_00892, C.cajan_00897, C.cajan_00903, C.cajan_00908, C.cajan_00914, C.cajan_00917, C.cajan_00921, C.cajan_00937, C.cajan_00965, C.cajan_00972, C.cajan_00995, C.cajan_01014, C.cajan_01067, C.cajan_01081, C.cajan_01085, C.cajan_01132, C.cajan_01145, C.cajan_01168,
C.cajan_01171, C.cajan_01178, C.cajan_01183, C.cajan_01202, C.cajan_01227, C.cajan_01235, C.cajan_01272, C.cajan_01296, C.cajan_01305, C.cajan_01313, C.cajan_01321, C.cajan_01351, C.cajan_01368, C.cajan_01378, C.cajan_01398, C.cajan_01428, C.cajan_01453, C.cajan_01455, C.cajan_01463, C.cajan_01465, C.cajan_01520, C.cajan_01536, C.cajan_01667, C.cajan_01686, C.cajan_01704,
C.cajan_01705, C.cajan_01706, C.cajan_01719, C.cajan_01740, C.cajan_01769, C.cajan_01817, C.cajan_01875, C.cajan_01892, C.cajan_01914, C.cajan_01915, C.cajan_01926, C.cajan_01930, C.cajan_01944, C.cajan_01989, C.cajan_02010, C.cajan_02029, C.cajan_02068, C.cajan_02123, C.cajan_02378, C.cajan_02392, C.cajan_02435, C.cajan_02472, C.cajan_02478, C.cajan_02479, C.cajan_02501,
C.cajan_02504, C.cajan_02582, C.cajan_02593, C.cajan_02613, C.cajan_02614, C.cajan_02616, C.cajan_02629, C.cajan_02640, C.cajan_02641, C.cajan_02660, C.cajan_02703, C.cajan_02711, C.cajan_02769, C.cajan_02779, C.cajan_02828, C.cajan_02829, C.cajan_02865, C.cajan_02890, C.cajan_02891, C.cajan_02898, C.cajan_02900, C.cajan_02902, C.cajan_02906, C.cajan_02921, C.cajan_02948,
C.cajan_02960, C.cajan_03067, C.cajan_03113, C.cajan_03137, C.cajan_03139, C.cajan_03153, C.cajan_03157, C.cajan_03158, C.cajan_03207, C.cajan_03248, C.cajan_03249, C.cajan_03318, C.cajan_03321, C.cajan_03325, C.cajan_03352, C.cajan_03381, C.cajan_03489, C.cajan_03492, C.cajan_03524, C.cajan_03620, C.cajan_03682, C.cajan_03713, C.cajan_03726, C.cajan_03738, C.cajan_03744,
C.cajan_03753, C.cajan_03755, C.cajan_03764, C.cajan_03795, C.cajan_03804, C.cajan_03837, C.cajan_03859, C.cajan_03866, C.cajan_03899, C.cajan_03937, C.cajan_03946, C.cajan_03995, C.cajan_04003, C.cajan_04034, C.cajan_04066, C.cajan_04071, C.cajan_04080, C.cajan_04116, C.cajan_04131, C.cajan_04170, C.cajan_04179, C.cajan_04203, C.cajan_04207, C.cajan_04232, C.cajan_04243,
C.cajan_04245, C.cajan_04257, C.cajan_04265, C.cajan_04287, C.cajan_04289, C.cajan_04338, C.cajan_04358, C.cajan_04360, C.cajan_04421, C.cajan_04435, C.cajan_04464, C.cajan_04478, C.cajan_04510, C.cajan_04538, C.cajan_04549, C.cajan_04585, C.cajan_04599, C.cajan_04600, C.cajan_04673, C.cajan_04675, C.cajan_04702, C.cajan_04713, C.cajan_04736, C.cajan_04775, C.cajan_04782,
C.cajan_04816, C.cajan_04826, C.cajan_04833, C.cajan_04844, C.cajan_04894, C.cajan_04966, C.cajan_04968, C.cajan_04987, C.cajan_05022, C.cajan_05025, C.cajan_05026, C.cajan_05081, C.cajan_05105, C.cajan_05151, C.cajan_05245, C.cajan_05249, C.cajan_05273, C.cajan_05299, C.cajan_05310, C.cajan_05332, C.cajan_05359, C.cajan_05366, C.cajan_05438, C.cajan_05478, C.cajan_05494,
C.cajan_05497, C.cajan_05499, C.cajan_05505, C.cajan_05527, C.cajan_05531, C.cajan_05574, C.cajan_05608, C.cajan_05630, C.cajan_05660, C.cajan_05673, C.cajan_05679, C.cajan_05706, C.cajan_05723, C.cajan_05790, C.cajan_05791, C.cajan_05793, C.cajan_05813, C.cajan_05844, C.cajan_05848, C.cajan_05853, C.cajan_05883, C.cajan_05908, C.cajan_05912, C.cajan_05935, C.cajan_05945,
C.cajan_05957, C.cajan_05959, C.cajan_05977, C.cajan_06017, C.cajan_06082, C.cajan_06112, C.cajan_06127, C.cajan_06131, C.cajan_06170, C.cajan_06241, C.cajan_06269, C.cajan_06285, C.cajan_06317, C.cajan_06325, C.cajan_06334, C.cajan_06338, C.cajan_06367, C.cajan_06368, C.cajan_06471, C.cajan_06493, C.cajan_06510, C.cajan_06516, C.cajan_06576, C.cajan_06598, C.cajan_06685,
C.cajan_06686, C.cajan_06700, C.cajan_06713, C.cajan_06716, C.cajan_06729, C.cajan_06738, C.cajan_06739, C.cajan_06802, C.cajan_06807, C.cajan_06846, C.cajan_06867, C.cajan_06875, C.cajan_06887, C.cajan_06905, C.cajan_06934, C.cajan_06975, C.cajan_07016, C.cajan_07025, C.cajan_07043, C.cajan_07064, C.cajan_07066, C.cajan_07092, C.cajan_07192, C.cajan_07200, C.cajan_07211,
C.cajan_07213, C.cajan_07214, C.cajan_07232, C.cajan_07241, C.cajan_07255, C.cajan_07260, C.cajan_07283, C.cajan_07286, C.cajan_07296, C.cajan_07298, C.cajan_07345, C.cajan_07385, C.cajan_07386, C.cajan_07387, C.cajan_07415, C.cajan_07445, C.cajan_07467, C.cajan_07532, C.cajan_07558, C.cajan_07561, C.cajan_07574, C.cajan_07646, C.cajan_07649, C.cajan_07701, C.cajan_07719,
C.cajan_07723, C.cajan_07791, C.cajan_07810, C.cajan_07813, C.cajan_07836, C.cajan_07847, C.cajan_07868, C.cajan_07880, C.cajan_07901, C.cajan_07946, C.cajan_07998, C.cajan_08027, C.cajan_08035, C.cajan_08072, C.cajan_08105, C.cajan_08121, C.cajan_08122, C.cajan_08144, C.cajan_08159, C.cajan_08170, C.cajan_08186, C.cajan_08195, C.cajan_08207, C.cajan_08220, C.cajan_08228,
C.cajan_08278, C.cajan_08319, C.cajan_08342, C.cajan_08459, C.cajan_08476, C.cajan_08478, C.cajan_08596, C.cajan_08617, C.cajan_08631, C.cajan_08636, C.cajan_08646, C.cajan_08648, C.cajan_08677, C.cajan_08691, C.cajan_08710, C.cajan_08713, C.cajan_08718, C.cajan_08720, C.cajan_08749, C.cajan_08751, C.cajan_08755, C.cajan_08765, C.cajan_08772, C.cajan_08789, C.cajan_08818,
C.cajan_08874, C.cajan_08875, C.cajan_08976, C.cajan_09001, C.cajan_09015, C.cajan_09016, C.cajan_09019, C.cajan_09021, C.cajan_09058, C.cajan_09061, C.cajan_09080, C.cajan_09090, C.cajan_09137, C.cajan_09151, C.cajan_09156, C.cajan_09203, C.cajan_09216, C.cajan_09281, C.cajan_09308, C.cajan_09333, C.cajan_09346, C.cajan_09398, C.cajan_09434, C.cajan_09455, C.cajan_09496,
C.cajan_09510, C.cajan_09514, C.cajan_09523, C.cajan_09577, C.cajan_09581, C.cajan_09589, C.cajan_09655, C.cajan_09669, C.cajan_09686, C.cajan_09689, C.cajan_09721, C.cajan_09724, C.cajan_09736, C.cajan_09755, C.cajan_09796, C.cajan_09803, C.cajan_09814, C.cajan_09853, C.cajan_09858, C.cajan_09869, C.cajan_09886, C.cajan_09898, C.cajan_09905, C.cajan_09909, C.cajan_09917,
C.cajan_09941, C.cajan_10059, C.cajan_10067, C.cajan_10071, C.cajan_10075, C.cajan_10137, C.cajan_10156, C.cajan_10172, C.cajan_10180, C.cajan_10184, C.cajan_10211, C.cajan_10216, C.cajan_10260, C.cajan_10307, C.cajan_10332, C.cajan_10398, C.cajan_10427, C.cajan_10466, C.cajan_10485, C.cajan_10505, C.cajan_10529, C.cajan_10571, C.cajan_10592, C.cajan_10594, C.cajan_10652,
C.cajan_10672, C.cajan_10673, C.cajan_10681, C.cajan_10691, C.cajan_10756, C.cajan_10764, C.cajan_10772, C.cajan_10781, C.cajan_10808, C.cajan_10813, C.cajan_10829, C.cajan_10838, C.cajan_10927, C.cajan_10934, C.cajan_10945, C.cajan_10952, C.cajan_10963, C.cajan_10987, C.cajan_11020, C.cajan_11021, C.cajan_11032, C.cajan_11041, C.cajan_11090, C.cajan_11101, C.cajan_11111,
C.cajan_11159, C.cajan_11174, C.cajan_11202, C.cajan_11231, C.cajan_11241, C.cajan_11289, C.cajan_11335, C.cajan_11368, C.cajan_11373, C.cajan_11398, C.cajan_11443, C.cajan_11471, C.cajan_11511, C.cajan_11542, C.cajan_11563, C.cajan_11569, C.cajan_11572, C.cajan_11625, C.cajan_11658, C.cajan_11680, C.cajan_11687, C.cajan_11762, C.cajan_11763, C.cajan_11783, C.cajan_11837,
C.cajan_11843, C.cajan_11847, C.cajan_11849, C.cajan_11858, C.cajan_11860, C.cajan_11863, C.cajan_11871, C.cajan_11883, C.cajan_11921, C.cajan_11961, C.cajan_11970, C.cajan_11972, C.cajan_11978, C.cajan_12035, C.cajan_12048, C.cajan_12081, C.cajan_12097, C.cajan_12150, C.cajan_12205, C.cajan_12211, C.cajan_12215, C.cajan_12223, C.cajan_12237, C.cajan_12256, C.cajan_12300,
C.cajan_12321, C.cajan_12323, C.cajan_12332, C.cajan_12392, C.cajan_12444, C.cajan_12481, C.cajan_12549, C.cajan_12594, C.cajan_12610, C.cajan_12637, C.cajan_12641, C.cajan_12664, C.cajan_12685, C.cajan_12694, C.cajan_12738, C.cajan_12753, C.cajan_12769, C.cajan_12777, C.cajan_12788, C.cajan_12797, C.cajan_12817, C.cajan_12819, C.cajan_12838, C.cajan_12869, C.cajan_12897,
C.cajan_12994, C.cajan_13011, C.cajan_13018, C.cajan_13031, C.cajan_13033, C.cajan_13041, C.cajan_13099, C.cajan_13105, C.cajan_13161, C.cajan_13164, C.cajan_13197, C.cajan_13204, C.cajan_13210, C.cajan_13214, C.cajan_13235, C.cajan_13239, C.cajan_13246, C.cajan_13256, C.cajan_13273, C.cajan_13293, C.cajan_13301, C.cajan_13307, C.cajan_13318, C.cajan_13446, C.cajan_13458,
C.cajan_13460, C.cajan_13507, C.cajan_13553, C.cajan_13590, C.cajan_13596, C.cajan_13598, C.cajan_13630, C.cajan_13634, C.cajan_13640, C.cajan_13643, C.cajan_13662, C.cajan_13740, C.cajan_13763, C.cajan_13841, C.cajan_13858, C.cajan_13869, C.cajan_13871, C.cajan_13881, C.cajan_13890, C.cajan_13916, C.cajan_13936, C.cajan_13956, C.cajan_14047, C.cajan_14069, C.cajan_14071,
C.cajan_14079, C.cajan_14223, C.cajan_14234, C.cajan_14326, C.cajan_14524, C.cajan_14531, C.cajan_14590, C.cajan_14602, C.cajan_14635, C.cajan_14685, C.cajan_14696, C.cajan_14697, C.cajan_14779, C.cajan_14873, C.cajan_14927, C.cajan_14953, C.cajan_14969, C.cajan_14985, C.cajan_14996, C.cajan_15140, C.cajan_15169, C.cajan_15183, C.cajan_15194, C.cajan_15297, C.cajan_15317,
C.cajan_15392, C.cajan_15399, C.cajan_15415, C.cajan_15423, C.cajan_15491, C.cajan_15542, C.cajan_15554, C.cajan_15564, C.cajan_15568, C.cajan_15628, C.cajan_15631, C.cajan_15661, C.cajan_15673, C.cajan_15680, C.cajan_15699, C.cajan_15709, C.cajan_15750, C.cajan_15763, C.cajan_15768, C.cajan_15888, C.cajan_15903, C.cajan_15948, C.cajan_16057, C.cajan_16086, C.cajan_16211,
C.cajan_16240, C.cajan_16280, C.cajan_16284, C.cajan_16299, C.cajan_16320, C.cajan_16324, C.cajan_16326, C.cajan_16327, C.cajan_16331, C.cajan_16391, C.cajan_16435, C.cajan_16442, C.cajan_16444, C.cajan_16483, C.cajan_16587, C.cajan_16601, C.cajan_16624, C.cajan_16677, C.cajan_16694, C.cajan_16743, C.cajan_16761, C.cajan_16884, C.cajan_16917, C.cajan_16952, C.cajan_16974,
C.cajan_16993, C.cajan_17032, C.cajan_17041, C.cajan_17042, C.cajan_17065, C.cajan_17098, C.cajan_17115, C.cajan_17123, C.cajan_17128, C.cajan_17134, C.cajan_17138, C.cajan_17160, C.cajan_17175, C.cajan_17181, C.cajan_17190, C.cajan_17209, C.cajan_17212, C.cajan_17231, C.cajan_17239, C.cajan_17245, C.cajan_17256, C.cajan_17258, C.cajan_17265, C.cajan_17272, C.cajan_17281,
C.cajan_17331, C.cajan_17375, C.cajan_17382, C.cajan_17402, C.cajan_17406, C.cajan_17474, C.cajan_17535, C.cajan_17571, C.cajan_17632, C.cajan_17653, C.cajan_17685, C.cajan_17692, C.cajan_17693, C.cajan_17706, C.cajan_17739, C.cajan_17752, C.cajan_17822, C.cajan_17832, C.cajan_17841, C.cajan_17855, C.cajan_17873, C.cajan_17900, C.cajan_17910, C.cajan_17965, C.cajan_18047,
C.cajan_18083, C.cajan_18151, C.cajan_18172, C.cajan_18178, C.cajan_18219, C.cajan_18246, C.cajan_18305, C.cajan_18318, C.cajan_18396, C.cajan_18425, C.cajan_18471, C.cajan_18490, C.cajan_18528, C.cajan_18544, C.cajan_18607, C.cajan_18617, C.cajan_18643, C.cajan_18671, C.cajan_18680, C.cajan_18787, C.cajan_18794, C.cajan_18841, C.cajan_18845, C.cajan_18923, C.cajan_18941,
C.cajan_18942, C.cajan_18951, C.cajan_18998, C.cajan_19015, C.cajan_19040, C.cajan_19077, C.cajan_19088, C.cajan_19099, C.cajan_19149, C.cajan_19151, C.cajan_19230, C.cajan_19247, C.cajan_19257, C.cajan_19267, C.cajan_19285, C.cajan_19295, C.cajan_19331, C.cajan_19342, C.cajan_19353, C.cajan_19364, C.cajan_19373, C.cajan_19378, C.cajan_19379, C.cajan_19389, C.cajan_19418,
C.cajan_19420, C.cajan_19424, C.cajan_19427, C.cajan_19443, C.cajan_19454, C.cajan_19480, C.cajan_19496, C.cajan_19550, C.cajan_19557, C.cajan_19630, C.cajan_19661, C.cajan_19672, C.cajan_19686, C.cajan_19740, C.cajan_19768, C.cajan_19809, C.cajan_19827, C.cajan_19831, C.cajan_19837, C.cajan_19948, C.cajan_19970, C.cajan_19975, C.cajan_19993, C.cajan_20122, C.cajan_20136,
C.cajan_20137, C.cajan_20153, C.cajan_20257, C.cajan_20269, C.cajan_20281, C.cajan_20289, C.cajan_20329, C.cajan_20427, C.cajan_20460, C.cajan_20462, C.cajan_20477, C.cajan_20482, C.cajan_20488, C.cajan_20528, C.cajan_20548, C.cajan_20579, C.cajan_20622, C.cajan_20662, C.cajan_20674, C.cajan_20681, C.cajan_20699, C.cajan_20767, C.cajan_20797, C.cajan_20812, C.cajan_20817,
C.cajan_20848, C.cajan_20884, C.cajan_20898, C.cajan_20945, C.cajan_20948, C.cajan_20960, C.cajan_20961, C.cajan_20966, C.cajan_20988, C.cajan_21027, C.cajan_21039, C.cajan_21133, C.cajan_21156, C.cajan_21164, C.cajan_21227, C.cajan_21232, C.cajan_21234, C.cajan_21241, C.cajan_21254, C.cajan_21257, C.cajan_21324, C.cajan_21329, C.cajan_21339, C.cajan_21361, C.cajan_21375,
C.cajan_21393, C.cajan_21428, C.cajan_21441, C.cajan_21457, C.cajan_21578, C.cajan_21581, C.cajan_21588, C.cajan_21611, C.cajan_21670, C.cajan_21672, C.cajan_21689, C.cajan_21737, C.cajan_21748, C.cajan_21756, C.cajan_21759, C.cajan_21783, C.cajan_21791, C.cajan_21793, C.cajan_21817, C.cajan_21824, C.cajan_21847, C.cajan_21898, C.cajan_21921, C.cajan_21940, C.cajan_21967,
C.cajan_21996, C.cajan_22022, C.cajan_22027, C.cajan_22028, C.cajan_22046, C.cajan_22066, C.cajan_22093, C.cajan_22116, C.cajan_22157, C.cajan_22195, C.cajan_22238, C.cajan_22240, C.cajan_22272, C.cajan_22327, C.cajan_22340, C.cajan_22431, C.cajan_22456, C.cajan_22464, C.cajan_22497, C.cajan_22522, C.cajan_22532, C.cajan_22602, C.cajan_22610, C.cajan_22689, C.cajan_22696,
C.cajan_22748, C.cajan_22994, C.cajan_23006, C.cajan_23015, C.cajan_23041, C.cajan_23043, C.cajan_23056, C.cajan_23063, C.cajan_23071, C.cajan_23096, C.cajan_23114, C.cajan_23118, C.cajan_23183, C.cajan_23210, C.cajan_23244, C.cajan_23255, C.cajan_23257, C.cajan_23269, C.cajan_23281, C.cajan_23353, C.cajan_23398, C.cajan_23399, C.cajan_23449, C.cajan_23464, C.cajan_23476,
C.cajan_23492, C.cajan_23503, C.cajan_23506, C.cajan_23592, C.cajan_23594, C.cajan_23631, C.cajan_23634, C.cajan_23685, C.cajan_23768, C.cajan_23797, C.cajan_23852, C.cajan_23859, C.cajan_23936, C.cajan_23941, C.cajan_23960, C.cajan_23962, C.cajan_24002, C.cajan_24022, C.cajan_24024, C.cajan_24076, C.cajan_24119, C.cajan_24123, C.cajan_24170, C.cajan_24271, C.cajan_24288,
C.cajan_24293, C.cajan_24314, C.cajan_24336, C.cajan_24381, C.cajan_24405, C.cajan_24455, C.cajan_24462, C.cajan_24463, C.cajan_24474, C.cajan_24480, C.cajan_24484, C.cajan_24492, C.cajan_24578, C.cajan_24581, C.cajan_24589, C.cajan_24611, C.cajan_24627, C.cajan_24646, C.cajan_24671, C.cajan_24715, C.cajan_24721, C.cajan_24783, C.cajan_24815, C.cajan_24856, C.cajan_24866,
C.cajan_24910, C.cajan_24924, C.cajan_24941, C.cajan_25006, C.cajan_25108, C.cajan_25123, C.cajan_25143, C.cajan_25205, C.cajan_25219, C.cajan_25262, C.cajan_25284, C.cajan_25293, C.cajan_25296, C.cajan_25367, C.cajan_25377, C.cajan_25414, C.cajan_25436, C.cajan_25456, C.cajan_25462, C.cajan_25463, C.cajan_25493, C.cajan_25506, C.cajan_25518, C.cajan_25546, C.cajan_25548,
C.cajan_25552, C.cajan_25599, C.cajan_25603, C.cajan_25610, C.cajan_25615, C.cajan_25637, C.cajan_25639, C.cajan_25693, C.cajan_25720, C.cajan_25744, C.cajan_25757, C.cajan_25828, C.cajan_25888, C.cajan_25962, C.cajan_25996, C.cajan_25997, C.cajan_26008, C.cajan_26023, C.cajan_26034, C.cajan_26052, C.cajan_26101, C.cajan_26105, C.cajan_26110, C.cajan_26114, C.cajan_26131,
C.cajan_26154, C.cajan_26159, C.cajan_26184, C.cajan_26191, C.cajan_26207, C.cajan_26228, C.cajan_26317, C.cajan_26338, C.cajan_26344, C.cajan_26353, C.cajan_26380, C.cajan_26551, C.cajan_26558, C.cajan_26562, C.cajan_26567, C.cajan_26647, C.cajan_26650, C.cajan_26688, C.cajan_26714, C.cajan_26774, C.cajan_26793, C.cajan_26816, C.cajan_26842, C.cajan_26859, C.cajan_26886,
C.cajan_26894, C.cajan_26912, C.cajan_26936, C.cajan_26952, C.cajan_26955, C.cajan_26972, C.cajan_27041, C.cajan_27065, C.cajan_27097, C.cajan_27108, C.cajan_27111, C.cajan_27118, C.cajan_27138, C.cajan_27177, C.cajan_27183, C.cajan_27198, C.cajan_27232, C.cajan_27235, C.cajan_27236, C.cajan_27237, C.cajan_27251, C.cajan_27254, C.cajan_27293, C.cajan_27334, C.cajan_27359,
C.cajan_27384, C.cajan_27438, C.cajan_27451, C.cajan_27453, C.cajan_27467, C.cajan_27473, C.cajan_27516, C.cajan_27563, C.cajan_27581, C.cajan_27599, C.cajan_27604, C.cajan_27605, C.cajan_27615, C.cajan_27662, C.cajan_27667, C.cajan_27688, C.cajan_27693, C.cajan_27694, C.cajan_27698, C.cajan_27724, C.cajan_27765, C.cajan_27782, C.cajan_27812, C.cajan_27825, C.cajan_27830,
C.cajan_27879, C.cajan_27901, C.cajan_27910, C.cajan_27937, C.cajan_27941, C.cajan_27950, C.cajan_27987, C.cajan_27993, C.cajan_28021, C.cajan_28023, C.cajan_28027, C.cajan_28031, C.cajan_28058, C.cajan_28153, C.cajan_28154, C.cajan_28179, C.cajan_28245, C.cajan_28263, C.cajan_28278, C.cajan_28292, C.cajan_28317, C.cajan_28330, C.cajan_28344, C.cajan_28380, C.cajan_28399,
C.cajan_28403, C.cajan_28407, C.cajan_28527, C.cajan_28587, C.cajan_28596, C.cajan_28600, C.cajan_28645, C.cajan_28646, C.cajan_28670, C.cajan_28707, C.cajan_28711, C.cajan_28715, C.cajan_28810, C.cajan_28820, C.cajan_28839, C.cajan_28843, C.cajan_28844, C.cajan_28873, C.cajan_28874, C.cajan_28885, C.cajan_28904, C.cajan_28908, C.cajan_29011, C.cajan_29061, C.cajan_29096,
C.cajan_29126, C.cajan_29153, C.cajan_29154, C.cajan_29172, C.cajan_29276, C.cajan_29279, C.cajan_29464, C.cajan_29465, C.cajan_29502, C.cajan_29510, C.cajan_29547, C.cajan_29549, C.cajan_29557, C.cajan_29582, C.cajan_29633, C.cajan_29677, C.cajan_29721, C.cajan_29726, C.cajan_29750, C.cajan_29776, C.cajan_29811, C.cajan_29823, C.cajan_29836, C.cajan_29847, C.cajan_29849,
C.cajan_29852, C.cajan_29891, C.cajan_29908, C.cajan_29926, C.cajan_29927, C.cajan_29942, C.cajan_29990, C.cajan_30054, C.cajan_30062, C.cajan_30101, C.cajan_30130, C.cajan_30165, C.cajan_30199, C.cajan_30201, C.cajan_30239, C.cajan_30242, C.cajan_30276, C.cajan_30277, C.cajan_30305, C.cajan_30322, C.cajan_30373, C.cajan_30375, C.cajan_30389, C.cajan_30390, C.cajan_30416,
C.cajan_30420, C.cajan_30460, C.cajan_30533, C.cajan_30554, C.cajan_30599, C.cajan_30606, C.cajan_30667, C.cajan_30713, C.cajan_30721, C.cajan_30734, C.cajan_30776, C.cajan_30804, C.cajan_30872, C.cajan_30931, C.cajan_30970, C.cajan_30984, C.cajan_31016, C.cajan_31043, C.cajan_31072, C.cajan_31075, C.cajan_31081, C.cajan_31089, C.cajan_31091, C.cajan_31105, C.cajan_31129,
C.cajan_31188, C.cajan_31202, C.cajan_31223, C.cajan_31228, C.cajan_31252, C.cajan_31323, C.cajan_31328, C.cajan_31347, C.cajan_31349, C.cajan_31416, C.cajan_31421, C.cajan_31424, C.cajan_31436, C.cajan_31489, C.cajan_31499, C.cajan_31558, C.cajan_31563, C.cajan_31712, C.cajan_31740, C.cajan_31781, C.cajan_31793, C.cajan_31807, C.cajan_31815, C.cajan_31825, C.cajan_31868,
C.cajan_31907, C.cajan_31914, C.cajan_31921, C.cajan_31955, C.cajan_31977, C.cajan_31999, C.cajan_32033, C.cajan_32034, C.cajan_32040, C.cajan_32043, C.cajan_32064, C.cajan_32065, C.cajan_32085, C.cajan_32092, C.cajan_32115, C.cajan_32168, C.cajan_32178, C.cajan_32198, C.cajan_32199, C.cajan_32218, C.cajan_32267, C.cajan_32289, C.cajan_32299, C.cajan_32351, C.cajan_32358,
C.cajan_32386, C.cajan_32387, C.cajan_32409, C.cajan_32419, C.cajan_32508, C.cajan_32518, C.cajan_32529, C.cajan_32545, C.cajan_32547, C.cajan_32587, C.cajan_32620, C.cajan_32622, C.cajan_32681, C.cajan_32687, C.cajan_32721, C.cajan_32742, C.cajan_32745, C.cajan_32765, C.cajan_32812, C.cajan_32903, C.cajan_32925, C.cajan_32943, C.cajan_32949, C.cajan_33024, C.cajan_33059,
C.cajan_33074, C.cajan_33114, C.cajan_33117, C.cajan_33118, C.cajan_33190, C.cajan_33235, C.cajan_33287, C.cajan_33323, C.cajan_33335, C.cajan_33338, C.cajan_33344, C.cajan_33472, C.cajan_33474, C.cajan_33485, C.cajan_33488, C.cajan_33494, C.cajan_33588, C.cajan_33589, C.cajan_33608, C.cajan_33625, C.cajan_33630, C.cajan_33646, C.cajan_33698, C.cajan_33785, C.cajan_33808,
C.cajan_33929, C.cajan_33963, C.cajan_33965, C.cajan_33973, C.cajan_33985, C.cajan_33986, C.cajan_33998, C.cajan_34132, C.cajan_34165, C.cajan_34180, C.cajan_34187, C.cajan_34193, C.cajan_34196, C.cajan_34198, C.cajan_34209, C.cajan_34222, C.cajan_34238, C.cajan_34239, C.cajan_34255, C.cajan_34286, C.cajan_34318, C.cajan_34333, C.cajan_34385, C.cajan_34394, C.cajan_34414,
C.cajan_34423, C.cajan_34449, C.cajan_34518, C.cajan_34534, C.cajan_34535, C.cajan_34543, C.cajan_34604, C.cajan_34655, C.cajan_34664, C.cajan_34679, C.cajan_34682, C.cajan_34713, C.cajan_34755, C.cajan_34775, C.cajan_34794, C.cajan_34845, C.cajan_34847, C.cajan_34852, C.cajan_34915, C.cajan_34943, C.cajan_34990, C.cajan_34997, C.cajan_35064, C.cajan_35105, C.cajan_35115,
C.cajan_35130, C.cajan_35176, C.cajan_35180, C.cajan_35292, C.cajan_35303, C.cajan_35384, C.cajan_35416, C.cajan_35417, C.cajan_35452, C.cajan_35453, C.cajan_35457, C.cajan_35461, C.cajan_35465, C.cajan_35467, C.cajan_35489, C.cajan_35496, C.cajan_35508, C.cajan_35520, C.cajan_35523, C.cajan_35594, C.cajan_35622, C.cajan_35645, C.cajan_35652, C.cajan_35686, C.cajan_35803,
C.cajan_35817, C.cajan_35865, C.cajan_35938, C.cajan_35955, C.cajan_35964, C.cajan_35969, C.cajan_36033, C.cajan_36038, C.cajan_36042, C.cajan_36087, C.cajan_36092, C.cajan_36098, C.cajan_36137, C.cajan_36176, C.cajan_36177, C.cajan_36198, C.cajan_36231, C.cajan_36241, C.cajan_36269, C.cajan_36279, C.cajan_36299, C.cajan_36306, C.cajan_36345, C.cajan_36381, C.cajan_36390,
C.cajan_36394, C.cajan_36505, C.cajan_36543, C.cajan_36607, C.cajan_36679, C.cajan_36692, C.cajan_36698, C.cajan_36702, C.cajan_36710, C.cajan_36767, C.cajan_36793, C.cajan_36864, C.cajan_36929, C.cajan_36955, C.cajan_36965, C.cajan_36968, C.cajan_36973, C.cajan_37020, C.cajan_37021, C.cajan_37034, C.cajan_37072, C.cajan_37130, C.cajan_37261, C.cajan_37292, C.cajan_37319,
C.cajan_37362, C.cajan_37394, C.cajan_37469, C.cajan_37473, C.cajan_37486, C.cajan_37495, C.cajan_37560, C.cajan_37595, C.cajan_37599, C.cajan_37609, C.cajan_37612, C.cajan_37661, C.cajan_37670, C.cajan_37769, C.cajan_37898, C.cajan_37909, C.cajan_37912, C.cajan_37913, C.cajan_37918, C.cajan_37921, C.cajan_37936, C.cajan_38019, C.cajan_38024, C.cajan_38026, C.cajan_38039,
C.cajan_38103, C.cajan_38108, C.cajan_38120, C.cajan_38122, C.cajan_38159, C.cajan_38183, C.cajan_38188, C.cajan_38217, C.cajan_38310, C.cajan_38420, C.cajan_38430, C.cajan_38445, C.cajan_38482, C.cajan_38486, C.cajan_38494, C.cajan_38507, C.cajan_38521, C.cajan_38547, C.cajan_38611, C.cajan_38615, C.cajan_38623, C.cajan_38665, C.cajan_38692, C.cajan_38719, C.cajan_38723,
C.cajan_38728, C.cajan_38748, C.cajan_38749, C.cajan_38752, C.cajan_38769, C.cajan_38786, C.cajan_38804, C.cajan_38809, C.cajan_38896, C.cajan_38919, C.cajan_38950, C.cajan_38960, C.cajan_38964, C.cajan_39008, C.cajan_39014, C.cajan_39029, C.cajan_39076, C.cajan_39078, C.cajan_39120, C.cajan_39154, C.cajan_39194, C.cajan_39204, C.cajan_39224, C.cajan_39293, C.cajan_39297,
C.cajan_39332, C.cajan_39333, C.cajan_39386, C.cajan_39394, C.cajan_39398, C.cajan_39419, C.cajan_39427, C.cajan_39461, C.cajan_39496, C.cajan_39497, C.cajan_39573, C.cajan_39578, C.cajan_39585, C.cajan_39587, C.cajan_39624, C.cajan_39680, C.cajan_39689, C.cajan_39695, C.cajan_39700, C.cajan_39721, C.cajan_39758, C.cajan_39784, C.cajan_39785, C.cajan_39799, C.cajan_39803,
C.cajan_39843, C.cajan_39857, C.cajan_39874, C.cajan_39878, C.cajan_39898, C.cajan_39906, C.cajan_39929, C.cajan_39956, C.cajan_39961, C.cajan_39979, C.cajan_39991, C.cajan_40009, C.cajan_40017, C.cajan_40028, C.cajan_40033, C.cajan_40075, C.cajan_40094, C.cajan_40118, C.cajan_40131, C.cajan_40137, C.cajan_40138, C.cajan_40267, C.cajan_40271, C.cajan_40272, C.cajan_40273,
C.cajan_40280, C.cajan_40320, C.cajan_40321, C.cajan_40322, C.cajan_40423, C.cajan_40548, C.cajan_40583, C.cajan_40587, C.cajan_40588, C.cajan_40597, C.cajan_40606, C.cajan_40611, C.cajan_40637, C.cajan_40667, C.cajan_40721, C.cajan_40738, C.cajan_40740, C.cajan_40745, C.cajan_40755, C.cajan_40760, C.cajan_40851, C.cajan_40862, C.cajan_40865, C.cajan_40868, C.cajan_40876,
C.cajan_40878, C.cajan_40883, C.cajan_40884, C.cajan_41031, C.cajan_41044, C.cajan_41069, C.cajan_41074, C.cajan_41093, C.cajan_41094, C.cajan_41125, C.cajan_41133, C.cajan_41139, C.cajan_41143, C.cajan_41159, C.cajan_41161, C.cajan_41201, C.cajan_41280, C.cajan_41296, C.cajan_41413, C.cajan_41418, C.cajan_41431, C.cajan_41449, C.cajan_41485, C.cajan_41497, C.cajan_41579,
C.cajan_41586, C.cajan_41597, C.cajan_41607, C.cajan_41609, C.cajan_41637, C.cajan_41651, C.cajan_41799, C.cajan_41823, C.cajan_41857, C.cajan_41907, C.cajan_41970, C.cajan_41994, C.cajan_42038, C.cajan_42063, C.cajan_42080, C.cajan_42105, C.cajan_42123, C.cajan_42254, C.cajan_42270, C.cajan_42284, C.cajan_42331, C.cajan_42333, C.cajan_42335, C.cajan_42375, C.cajan_42406,
C.cajan_42442, C.cajan_42458, C.cajan_42513, C.cajan_42562, C.cajan_42627, C.cajan_42636, C.cajan_42643, C.cajan_42707, C.cajan_42748, C.cajan_42751, C.cajan_42770, C.cajan_42810, C.cajan_42817, C.cajan_42820, C.cajan_42892, C.cajan_42953, C.cajan_43040, C.cajan_43065, C.cajan_43070, C.cajan_43154, C.cajan_43178, C.cajan_43285, C.cajan_43286, C.cajan_43336, C.cajan_43341,
C.cajan_43366, C.cajan_43454, C.cajan_43456, C.cajan_43487, C.cajan_43493, C.cajan_43517, C.cajan_43548, C.cajan_43556, C.cajan_43650, C.cajan_43652, C.cajan_43656, C.cajan_43681, C.cajan_43809, C.cajan_43820, C.cajan_43828, C.cajan_43918, C.cajan_43922, C.cajan_43951, C.cajan_43996, C.cajan_44058, C.cajan_44089, C.cajan_44155, C.cajan_44156, C.cajan_44195, C.cajan_44256,
C.cajan_44423, C.cajan_44431, C.cajan_44439, C.cajan_44444, C.cajan_44470, C.cajan_44497, C.cajan_44530, C.cajan_44546, C.cajan_44642, C.cajan_44649, C.cajan_44666, C.cajan_44697, C.cajan_44744, C.cajan_44813, C.cajan_44863, C.cajan_44885, C.cajan_44888, C.cajan_44925, C.cajan_44930, C.cajan_44982, C.cajan_44988, C.cajan_45140, C.cajan_45151, C.cajan_45418, C.cajan_45420,
C.cajan_45427, C.cajan_45429, C.cajan_45460, C.cajan_45463, C.cajan_45474, C.cajan_45563, C.cajan_45564, C.cajan_45694, C.cajan_45759, C.cajan_45774, C.cajan_45787, C.cajan_45826, C.cajan_45827, C.cajan_45833, C.cajan_45943, C.cajan_45955, C.cajan_45966, C.cajan_45976, C.cajan_45998, C.cajan_46017, C.cajan_46039, C.cajan_46086, C.cajan_46098, C.cajan_46100, C.cajan_46116,
C.cajan_46164, C.cajan_46222, C.cajan_46258, C.cajan_46355, C.cajan_46361, C.cajan_46406, C.cajan_46524, C.cajan_46577, C.cajan_46611, C.cajan_46644, C.cajan_46747, C.cajan_46802, C.cajan_46807, C.cajan_46862, C.cajan_46876, C.cajan_46953, C.cajan_46984, C.cajan_47007, C.cajan_47021, C.cajan_47041, C.cajan_47102, C.cajan_47236, C.cajan_47246, C.cajan_47457, C.cajan_47551,
C.cajan_47553, C.cajan_47558, C.cajan_47564, C.cajan_47615, C.cajan_47621, C.cajan_47629, C.cajan_47649, C.cajan_47692, C.cajan_47696, C.cajan_47761, C.cajan_47784, C.cajan_47801, C.cajan_47878, C.cajan_47899, C.cajan_47920, C.cajan_47922, C.cajan_47927, C.cajan_47934, C.cajan_47995, C.cajan_48029, C.cajan_48049, C.cajan_48183, C.cajan_48221, C.cajan_48245, C.cajan_48289,
C.cajan_48424, C.cajan_48547, C.cajan_48642, C.cajan_48662

Regulon: C.cajan_40890 targets
